# Mismatch repair - Yoonia phaeophyticola
KEGG pathway yphy03430
Organism: Yoonia phaeophyticola (Prokaryotes > Bacteria > Alphaproteobacteria > Yoonia)
Derived from the reference map by orthology, which does not show that the pathway is active here.
Class: Genetic Information Processing > Replication and repair

## Genes
- mutS (AABB29_02955): (GenBank) DNA mismatch repair protein MutS [K03555]
- mutL (AABB29_01285): (GenBank) DNA mismatch repair endonuclease MutL [K03572]
- AABB29_10250: ATP-dependent helicase [K03657; EC 5.6.2.4]
- AABB29_20305: ATP-dependent helicase [K03657; EC 5.6.2.4]
- xseA (AABB29_16245): (GenBank) exodeoxyribonuclease VII large subunit [K03601; EC 3.1.11.6]
- AABB29_04610: exodeoxyribonuclease VII small subunit [K03602; EC 3.1.11.6]
- recJ (AABB29_09165): (GenBank) single-stranded-DNA-specific exonuclease RecJ [K07462; EC 3.1.-.-]
- ssb (AABB29_11795): (GenBank) single-stranded DNA-binding protein [K03111]
- dnaE (AABB29_00080): (GenBank) DNA polymerase III subunit alpha [K02337; EC 2.7.7.7]
- dnaN (AABB29_01755): (GenBank) DNA polymerase III subunit beta [K02338; EC 2.7.7.7]
- AABB29_17060: DNA polymerase III subunit gamma/tau [K02343; EC 2.7.7.7]
- holA (AABB29_04340): (GenBank) DNA polymerase III subunit delta [K02340; EC 2.7.7.7]
- AABB29_17795: DNA polymerase III subunit delta' [K02341; EC 2.7.7.7]
- dnaQ (AABB29_03045): (GenBank) DNA polymerase III subunit epsilon [K02342; EC 2.7.7.7]
- AABB29_14880: DNA polymerase III subunit chi [K02339; EC 2.7.7.7]
- ligA (AABB29_13085): (GenBank) NAD-dependent DNA ligase LigA [K01972; EC 6.5.1.2]
